# Pantothenate and CoA biosynthesis - Calditerrivibrio nitroreducens
KEGG pathway cni00770
Organism: Calditerrivibrio nitroreducens (Prokaryotes > Bacteria > Deferribacterota > Calditerrivibrio)
Derived from the reference map by orthology, which does not show that the pathway is active here.
Class: Metabolism > Metabolism of cofactors and vitamins

Pantothenate biosynthesis, valine/L-aspartate => pantothenate (module M00119, complete in this genome):
(1) L-Valine <=> 3-Methyl-2-oxobutanoic acid. L-Valine + 2-Oxoglutarate <=> 3-Methyl-2-oxobutanoic acid + L-Glutamate (R01214, EC 2.6.1.42). Catalysed by branched-chain amino acid aminotransferase: Calni_0961.
(2) 3-Methyl-2-oxobutanoic acid => 2-Dehydropantoate. 5,10-Methylenetetrahydrofolate + 3-Methyl-2-oxobutanoic acid + H2O <=> Tetrahydrofolate + 2-Dehydropantoate (R01226, EC 2.1.2.11). Catalysed by 3-methyl-2-oxobutanoate hydroxymethyltransferase: Calni_1118.
(3) 2-Dehydropantoate <=> (R)-Pantoate. (R)-Pantoate + NADP+ <=> 2-Dehydropantoate + NADPH + H+ (R02472, EC 1.1.1.169). Catalysed by 2-dehydropantoate 2-reductase: Calni_0201, Calni_0607.
(4) New starting compound: L-Aspartate => beta-Alanine. L-Aspartate <=> beta-Alanine + CO2 (R00489, EC 4.1.1.11). Catalysed by aspartate 1-decarboxylase: Calni_1116.
(5) (R)-Pantoate + beta-Alanine => Pantothenate. ATP + (R)-Pantoate + beta-Alanine <=> AMP + Diphosphate + Pantothenate (R02473, EC 6.3.2.1). Catalysed by pantoate--beta-alanine ligase: Calni_1117.

Coenzyme A biosynthesis, pantothenate => CoA (module M00120, complete in this genome):
(1) Pantothenate => D-4'-Phosphopantothenate. ATP + Pantothenate <=> ADP + D-4'-Phosphopantothenate (R03018, EC 2.7.1.33). Catalysed by type III pantothenate kinase: Calni_1675.
(2) D-4'-Phosphopantothenate => (R)-4'-Phosphopantothenoyl-L-cysteine. CTP + D-4'-Phosphopantothenate + L-Cysteine <=> CMP + Diphosphate + (R)-4'-Phosphopantothenoyl-L-cysteine (R04231, EC 6.3.2.5). Catalysed by phosphopantothenoylcysteine decarboxylase / phosphopantothenate---cysteine ligase: Calni_1014.
(3) (R)-4'-Phosphopantothenoyl-L-cysteine => Pantetheine 4'-phosphate. (R)-4'-Phosphopantothenoyl-L-cysteine <=> Pantetheine 4'-phosphate + CO2 (R03269, EC 4.1.1.36). Catalysed by phosphopantothenoylcysteine decarboxylase / phosphopantothenate---cysteine ligase: Calni_1014.
(4) Pantetheine 4'-phosphate <=> Dephospho-CoA. ATP + Pantetheine 4'-phosphate <=> Diphosphate + Dephospho-CoA (R03035, EC 2.7.7.3). Catalysed by pantetheine-phosphate adenylyltransferase: Calni_0650.
(5) Dephospho-CoA => CoA. ATP + Dephospho-CoA <=> ADP + CoA (R00130, EC 2.7.1.24). Catalysed by dephospho-CoA kinase: Calni_0043.

Further reactions:
  Pantetheine 4'-phosphate <=> Dephospho-CoA. Dephospho-CoA + H2O <=> Pantetheine 4'-phosphate + AMP (R03036, EC 3.6.1.9). Catalysed by nucleoside triphosphate diphosphatase: Calni_1931.
  CoA + Apo-[acyl-carrier protein] => Acyl-carrier protein + Adenosine 3',5'-bisphosphate. CoA + Apo-[acyl-carrier protein] <=> Adenosine 3',5'-bisphosphate + Acyl-carrier protein (R01625, EC 2.7.8.7). Catalysed by holo-[acyl-carrier protein] synthase: Calni_1439.
  Pyruvate => (S)-2-Acetolactate. (S)-2-Acetolactate + CO2 <=> 2 Pyruvate (R00226, EC 2.2.1.6). Catalysed by acetolactate synthase I/II/III large subunit: Calni_0832; acetolactate synthase I/III small subunit: Calni_0831.
  (S)-2-Acetolactate => (R)-2,3-Dihydroxy-3-methylbutanoate. (R)-2,3-Dihydroxy-3-methylbutanoate + NADP+ <=> (S)-2-Acetolactate + NADPH + H+ (R04439, EC 1.1.1.86). Catalysed by ketol-acid reductoisomerase: Calni_0830.
  (R)-2,3-Dihydroxy-3-methylbutanoate => 3-Methyl-2-oxobutanoic acid. (R)-2,3-Dihydroxy-3-methylbutanoate <=> 3-Methyl-2-oxobutanoic acid + H2O (R04441, EC 4.2.1.9). Catalysed by dihydroxy-acid dehydratase: Calni_0758.
  Pantetheine => Pantetheine 4'-phosphate. ATP + Pantetheine <=> ADP + Pantetheine 4'-phosphate (R02971, EC 2.7.1.33). Catalysed by type III pantothenate kinase: Calni_1675.
  N-((R)-Pantothenoyl)-L-cysteine => (R)-4'-Phosphopantothenoyl-L-cysteine. ATP + N-((R)-Pantothenoyl)-L-cysteine <=> ADP + (R)-4'-Phosphopantothenoyl-L-cysteine (R04391, EC 2.7.1.33). Catalysed by type III pantothenate kinase: Calni_1675.

Modules complete in this genome:
  Valine/isoleucine biosynthesis, pyruvate => valine / 2-oxobutanoate => isoleucine (M00019)
  Pantothenate biosynthesis, valine/L-aspartate => pantothenate (M00119)
  Coenzyme A biosynthesis, pantothenate => CoA (M00120)
